Pathway: Bacterial secretion system - Serratia proteamaculans
KEGG pathway spe03070
Organism: Serratia proteamaculans (Prokaryotes > Bacteria > Enterobacteria > Serratia)
Derived from the reference map by orthology, which does not show that the pathway is active here.
Class: Environmental Information Processing > Membrane transport

Gram-negative bacteria secrete a wide range of proteins whose functions include biogenesis of organelles, such as pilli and flagella, nutrient acquisition, virulence, and efflux of drugs and other toxins. Six distinct secretion systems have been shown to mediate protein export through the inner and outer membranes of Gram-negative bacteria. These pathways are highly conserved throughout the Gram-negative bacterial species. In Gram-positive bacteria, secreted proteins are commonly translocated across the single membrane by the Sec pathway or the two-arginine (Tat) pathway.

Genes
* Spro_0028: 60 kDa inner membrane insertion protein [K03217]
* Spro_0221: signal recognition particle-docking protein FtsY [K03110]
* Spro_0251: twin-arginine translocation protein, TatA/E family subunit [K03116]
* Spro_0252: twin-arginine translocation protein, TatB subunit [K03117]
* Spro_0253: Sec-independent protein translocase, TatC subunit [K03118]
* Spro_0271: preprotein translocase, SecE subunit [K03073]
* Spro_0486: preprotein translocase, SecG subunit [K03075]
* Spro_0769: secretion monitor family proten [K13301]
* Spro_0770: preprotein translocase, SecA subunit [K03070; EC 7.4.2.8]
* Spro_0851: signal recognition particle protein [K03106; EC 3.6.5.4]
* Spro_1062: preprotein translocase, YajC subunit [K03210]
* Spro_1063: protein-export membrane protein SecD [K03072]
* Spro_1064: protein-export membrane protein SecF [K03074]
* Spro_1194: twin-arginine translocation protein, TatA/E family subunit [K03425]
* Spro_1786: conserved hypothetical protein [K11892]
* Spro_1788: protein of unknown function DUF796 [K11903]
* Spro_1789: ATPase AAA-2 domain protein [K11907]
* Spro_1790: Rhs element Vgr protein [K11904]
* Spro_1798: ImcF domain protein [K11891]
* Spro_1802: conserved hypothetical protein [K11906]
* Spro_2997: putative lipoprotein [K11906]
* Spro_2999: OmpA/MotB domain protein [K11892]
* Spro_3000: ImcF domain protein [K11891]
* Spro_3005: protein of unknown function DUF796 [K11903]
* Spro_3013: ATPase AAA-2 domain protein [K11907]
* Spro_3015: Rhs element Vgr protein [K11904]
* Spro_3019: protein of unknown function DUF796 [K11903]
* Spro_3107: putative secretion protein [K02465]
* Spro_4187: Rhs element Vgr protein [K11904]
* Spro_4240: general secretion pathway lipoprotein [K02465]
* Spro_4241: Prepilin peptidase [K02464; EC 3.4.23.43, 2.1.1.-]
* Spro_4242: hypothetical protein [K02462]
* Spro_4243: General secretion pathway L [K02461]
* Spro_4244: General secretion pathway protein K [K02460]
* Spro_4245: general secretion pathway protein J [K02459]
* Spro_4246: general secretion pathway protein I [K02458]
* Spro_4247: general secretion pathway protein H [K02457]
* Spro_4248: general secretion pathway protein G [K02456]
* Spro_4249: general secretion pathway protein F [K02455]
* Spro_4250: general secretory pathway protein E [K02454; EC 7.4.2.8]
* Spro_4251: general secretion pathway protein [K02453]
* Spro_4252: hypothetical protein [K02452]
* Spro_4268: type I secretion outer membrane protein, TolC family [K12340]
* Spro_4481: Hemolysin activator HlyB domain protein [K11017]
* Spro_4482: filamentous haemagglutinin family outer membrane protein [K11016]
* Spro_4524: preprotein translocase, SecY subunit [K03076]
* Spro_4816: protein-export protein SecB [K03071]

Compounds on the reference map, across all species
ATP
